chitin degradation II (Vibrio)

Organism: Phaseolus vulgaris
Source: CommonbeanCyc enzyme list, placed on PMN pathways by enzyme name (computationally predicted pathway/genome database)

Identifier: PWY-6902
Pathway class: Chitin Degradation; Glycan Pathways
Evidence in the reference record: computational

Summary (from the reference record of this pathway):
General Background Chitin is the second most abundant biologically produced polymer (cellulose is the most abundant). Chitin is found in the cell walls of fungi, yeast and green algae, as well as the exoskeletons of crustaceans (including planktonic types) and insects. In the marine environment chitin is an abundant polysaccharide that is a source of carbon and nitrogen for marine organisms. Its degradation by several genera of marine chitinolytic bacteria is part of the cycling of nutrients in ocean water. In addition to ocean water, chitinase genes have been identified in bacteria from freshwater and saline lakes, estuaries, and soil. Within bacteria, the ability to degrade chitin appears to be limited to the Proteobacteria, Bacteroidetes, Actinobacteria and Firmicutes (in [PMID 17933912] and reviewed in [PMID 21607543]). Some bacterial species have been shown to contain multiple chitinase genes to efficiently utilize different forms of chitin and some of its by-products [PMID 16535505]. Chitin degradation is also important in the terrestrial environment where it is degraded by chitinolytic enzymes in plants, fungi, insects and mammals, as well as other bacteria. The pathway shown here is the beginning of the chitin catabolic pathway as studied in the family Vibrionaceae (the later part of the pathway is described in chitin derivatives degradation. However, since the enzymes EC 3.2.1.14, chitinase and EC 3.2.1.52, β-N-acetylhexosaminidase are also found in many other organisms, this segment of the pathway is potentially present in a wide taxonomic range. About This Pathway The chitin catabolic pathway has been studied in species of the genus Vibrio [PMID 1761533, 11850417, 17933912, 19553519]. The proposed pathway shown here for Vibrio cholerae and Vibrio furnissii involves a core set of genes that appear to be conserved in members of the family Vibrionaceae. The predicted gene functions are based on a combination of biochemical evidence in Vibrio species, microarray expression data, experimental evidence, and bioinformatic predictions [PMID 17933912]. Overall, chitin utilization is a highly complex process that has been divided into several stages (sensing, attachment, extracellular degradation, uptake and catabolism) and involves many genes [PMID 14699052, 14983042]. The overall pathway spans the extracellular space, periplasm, and cytosol. This pathway shows reactions that can occur in the extracellular space and periplasm, as proposed and summarized in [PMID 17933912]. The cytosolic reactions are shown in pathway chitin derivatives degradation as indicated by the pathway link. Several extracellular chitinases break down the chitin polymer into chitodextrins greater than two residues in length (N-acetyl-D-glucosamine oligosaccharides, GlcNAcn) [PMID 9791107, 14983042, 16535505]. These oligosaccharides are transported into the periplasm via a specific outer membrane known as chitoporin [PMID 10913115]. Any GlcNAc monomers (N-acetyl-D-glucosamine) or GlcNAc dimers (N,N'-diacetylchitobiose) are believed to enter via nonspecific outer membrane porins (not shown) [PMID 17933912]. In the periplasm, chitodextrinases [PMID 8969204] and β-N-acetylglucosaminidases [PMID 8969205] degrade the GlcNAc oligosaccharides to monomers and dimers. The dimer (N,N'-diacetylchitobiose) is transported across the inner membrane into the cytosol by an ABC-type transporter (as shown in pathway chitin derivatives degradation) [PMID 14699052, 8969203, 17933912]. The monomer (N-acetyl-D-glucosamine) can be transported across the inner membrane into the cytosol with concomitant phosphorylation to N-acetyl-D-glucosamine 6-phosphate by a PTSGlcNAc transporter (as shown in pathway chitin derivatives degradation) [PMID 8969209, 14699052, 17933912]. The Vibrio furnissii GlcNAc/Glc PTS permease has been partially characterized [PMID 8969209]. Although not shown in this pathway, it has been suggested that because some forms of natural chitin can contain deacetylated residues (see chitin deacetylase and [PMID 16878976]) partially deacetylated chitooligosaccharides might also be found in the periplasm ([PMID 17933912]). For example, the disaccharide GlcNAc-GlcN (N-acetyl-β-D-glucosaminyl-(1→4)-D-glucosamine) was proposed to be catabolized in the periplasm by a deacetylase (VC1280) [PMID 17933912]. However, the VC1280 enzyme (see chitin oligosaccharide deacetylase) was shown by [PMID 17884842] to be secreted into the extracellular medium. It was specific for the penultimate GlcNAc moiety at the nonreducing end of chitooligosaccharides, but its action on substrate GlcNAc-GlcN was not experimentally tested. If the proposed product (GlcN)2 (chitobiose) is present in the periplasm, it could undergo PTS transport into the cytosol with concomitant phosphorylation [PMID 14983042, 17933912] as shown in pathway chitin derivatives degradation. Some other Vibrio species such as Vibrio parahaemolyticus and Vibrio alginolyticus, contain a gene that encodes an extracellular chitin disaccharide deacetylase, EC 3.5.1.105 (see chitin oligosaccharide deacetylase and chitin disaccharide deacetylase for these organisms, respectively). These enzymes hydrolyze the acetamide bond at the reducing end residue of N,N'-diacetylchitobiose (the major hydrolysis product of extracellular chitinase) to produce extracellular GlcNAc-GlcN (N-acetyl-β-D-glucosaminyl-(1→4)-D-glucosamine). This latter compound has been shown in Vibrio parahaemolyticus to be a specific inducer of chitinolytic enzyme synthesis and also a chemotactic attractant in these organisms [PMID 19553519, 21575022]. Carnivorous Plants A few plants have specialized their physiology to consume and digest insects as a source of nutrients [PMID 20009546]. Several species of carnivorous plants are known, including Nepenthes, popularly known as the pitcher plant. These plants produce pitchers, specialized morphological adaptations geared to trap, retain and digest insects [PMID 21135573]. The pitchers contain a highly acidic fluid rich in digestive enzymes. Studies have shown that when a prey is trapped the pH in the pitcher fluid drops due to the activity of proton pumps [PMID 11525511]. Several enzymes have been reported in the pitcher fluid, including β-D-xylosidase, β-1,3-glucanase and chitinases. The chitinases are essential for the degradation of the hard chitin exteriors of the insect prey [PMID 18183948].

Steps:
1. chitin + H2O => 2 chitodextrin (EC 3.2.1.14; 3.2.1.14-RXN)
   enzyme: endochitinase, encoded by Phvul.007G208900, Phvul.009G116600, Phvul.011G166900, Phvul.002G114200, Phvul.011G069900, Phvul.003G158800, Phvul.002G069300, Phvul.011G167300, Phvul.011G051500, Phvul.011G167000, Phvul.009G116500, Phvul.003G268600, Phvul.009G240600, Phvul.003G049100, Phvul.009G240550, Phvul.007G077800, Phvul.001G046400, Phvul.002G114100, Phvul.003G158500, Phvul.005G155800, Phvul.001G218600, Phvul.003G268500, Phvul.005G167700, Phvul.L002311, Phvul.004G101500, Phvul.003G049000, Phvul.009G116700, Phvul.006G109000, Phvul.009G116300
2. a chitodextrin [out] => a chitodextrin [in] (TRANS-RXN-323)
   no enzyme is linked to this step in the database
3. a chitodextrin + n H2O => n N,N'-diacetylchitobiose + N,N',N''-triacetylchitotriose (EC 3.2.1.202; RXN-12623)
   no enzyme is linked to this step in the database
4. N,N',N''-triacetylchitotriose + H2O => N,N'-diacetylchitobiose + N-acetyl-D-glucosamine (EC 3.2.1.52; RXN-12626)
   no enzyme is linked to this step in the database
5. N,N'-diacetylchitobiose + H2O => 2 N-acetyl-D-glucosamine (EC 3.2.1.52; RXN-12625)
   no enzyme is linked to this step in the database
   follows step 3

Genes (29): Phvul.007G208900, Phvul.009G116600, Phvul.011G166900, Phvul.002G114200, Phvul.011G069900, Phvul.003G158800, Phvul.002G069300, Phvul.011G167300, Phvul.011G051500, Phvul.011G167000, Phvul.009G116500, Phvul.003G268600, Phvul.009G240600, Phvul.003G049100, Phvul.009G240550, Phvul.007G077800, Phvul.001G046400, Phvul.002G114100, Phvul.003G158500, Phvul.005G155800, Phvul.001G218600, Phvul.003G268500, Phvul.005G167700, Phvul.L002311, Phvul.004G101500, Phvul.003G049000, Phvul.009G116700, Phvul.006G109000, Phvul.009G116300
